Pathway: O-Antigen nucleotide sugar biosynthesis - Sphingomonas radiodurans
KEGG pathway srad00541
Organism: Sphingomonas radiodurans (Prokaryotes > Bacteria > Alphaproteobacteria > Sphingomonas)
The steps and any description are KEGG's general ones. This genome's genes are matched to them by orthology.
Class: Metabolism > Glycan biosynthesis and metabolism

## dTDP-L-Rha biosynthesis, Glc-1P => dTDP-L-Rha (module M00793, complete in this genome)
1. D-Glucose 1-phosphate => dTDP-glucose. dTTP + D-Glucose 1-phosphate <=> Diphosphate + dTDP-glucose (R02328, EC 2.7.7.24). Catalysed by glucose-1-phosphate thymidylyltransferase: rfbA (LLW23_09420).
2. dTDP-glucose => dTDP-4-oxo-6-deoxy-D-glucose. dTDP-glucose <=> dTDP-4-oxo-6-deoxy-D-glucose + H2O (R06513, EC 4.2.1.46). Catalysed by dTDP-glucose 4,6-dehydratase: rfbB (LLW23_09430).
3. dTDP-4-oxo-6-deoxy-D-glucose <=> dTDP-4-dehydro-beta-L-rhamnose (R06514, EC 5.1.3.13). Catalysed by dTDP-4-dehydrorhamnose 3,5-epimerase: rfbC (LLW23_09435).
4. dTDP-4-dehydro-beta-L-rhamnose => dTDP-L-rhamnose. dTDP-L-rhamnose + NADP+ <=> dTDP-4-dehydro-beta-L-rhamnose + NADPH + H+ (R02777, EC 1.1.1.133). Catalysed by dTDP-4-dehydrorhamnose reductase: LLW23_08650, rfbD (LLW23_09425).

## GDP-L-Fuc biosynthesis, GDP-Man => GDP-L-Fuc (module M01016, complete in this genome)
1. GDP-mannose => GDP-4-dehydro-6-deoxy-D-mannose. GDP-mannose <=> GDP-4-dehydro-6-deoxy-D-mannose + H2O (R00888, EC 4.2.1.47). Catalysed by GDPmannose 4,6-dehydratase: gmd (LLW23_09445).
2. GDP-4-dehydro-6-deoxy-D-mannose => GDP-L-fucose. GDP-L-fucose + NADP+ <=> GDP-4-dehydro-6-deoxy-D-mannose + NADPH + H+ (R05692, EC 1.1.1.271). Catalysed by GDP-L-fucose synthase: LLW23_09450.

## UDP-ManNAcA biosynthesis, UDP-GlcNAc => UDP-ManNAcA (module M01014, complete in this genome)
1. UDP-N-acetyl-alpha-D-glucosamine <=> UDP-N-acetyl-D-mannosamine (R00420, EC 5.1.3.14). Catalysed by UDP-N-acetylglucosamine 2-epimerase (non-hydrolysing): wecB (LLW23_02550).
2. UDP-N-acetyl-D-mannosamine => UDP-N-acetyl-D-mannosaminouronate. UDP-N-acetyl-D-mannosamine + 2 NAD+ + H2O <=> UDP-N-acetyl-D-mannosaminouronate + 2 NADH + 2 H+ (R03317, EC 1.1.1.336). Catalysed by UDP-N-acetyl-D-mannosaminuronic acid dehydrogenase: wecC (LLW23_02555).

## Further reactions
UDP-glucose => UDP-glucuronate. UDP-glucose + H2O + 2 NAD+ <=> UDP-glucuronate + 2 NADH + 2 H+ (R00286, EC 1.1.1.22). Catalysed by UDPglucose 6-dehydrogenase: LLW23_10260.
CDP-4-dehydro-6-deoxy-D-glucose => CDP-4-dehydro-3,6-dideoxy-D-glucose. CDP-4-dehydro-3,6-dideoxy-D-glucose + NAD+ + H2O <=> CDP-4-dehydro-6-deoxy-D-glucose + NADH + H+ (R03391, EC 1.17.1.1). Catalysed by CDP-4-dehydro-6-deoxyglucose reductase, E1: LLW23_09455.
CDP-4-dehydro-6-deoxy-D-glucose => CDP-4-dehydro-3,6-dideoxy-D-glucose. CDP-4-dehydro-3,6-dideoxy-D-glucose + NADP+ + H2O <=> CDP-4-dehydro-6-deoxy-D-glucose + NADPH + H+ (R03392, EC 1.17.1.1). Catalysed by CDP-4-dehydro-6-deoxyglucose reductase, E1: LLW23_09455.
CDP-3,6-dideoxy-D-glucose <=> CDP-3,6-dideoxy-D-mannose (R04266, EC 5.1.3.10). Catalysed by CDP-paratose 2-epimerase: LLW23_08680.
D-Mannose 1-phosphate <=> GDP-mannose. GTP + D-Mannose 1-phosphate <=> Diphosphate + GDP-mannose (R00885, EC 2.7.7.13). Catalysed by mannose-1-phosphate guanylyltransferase / mannose-6-phosphate isomerase: LLW23_03495.
D-Glucose 1-phosphate <=> UDP-glucose. UTP + D-Glucose 1-phosphate <=> Diphosphate + UDP-glucose (R00289, EC 2.7.7.9). Catalysed by UTP--glucose-1-phosphate uridylyltransferase: galU (LLW23_02545).
N-Acetyl-alpha-D-glucosamine 1-phosphate => UDP-N-acetyl-alpha-D-glucosamine. UTP + N-Acetyl-alpha-D-glucosamine 1-phosphate <=> Diphosphate + UDP-N-acetyl-alpha-D-glucosamine (R00416, EC 2.7.7.23). Catalysed by bifunctional UDP-N-acetylglucosamine pyrophosphorylase / glucosamine-1-phosphate N-acetyltransferase: glmU (LLW23_01630).

## Other genes on the map
galE (LLW23_04585): UDP-glucose 4-epimerase GalE [K01784; EC 5.1.3.2]
glf (LLW23_08645): UDP-galactopyranose mutase [K01854; EC 5.4.99.9]
LLW23_06135: NAD-dependent epimerase/dehydratase family protein [K08679; EC 5.1.3.6]
LLW23_03645: class I mannose-6-phosphate isomerase [K01809; EC 5.3.1.8]
LLW23_06235: phosphomannomutase/phosphoglucomutase [K01840; EC 5.4.2.8]

## Modules complete in this genome
dTDP-L-Rha biosynthesis, Glc-1P => dTDP-L-Rha (M00793)
GDP-L-Fuc biosynthesis, GDP-Man => GDP-L-Fuc (M01016)
GDP-L-Col biosynthesis, GDP-Man => GDP-L-Col (M01017)
UDP-ManNAcA biosynthesis, UDP-GlcNAc => UDP-ManNAcA (M01014)
